MapMan bin: Solute transport > primary active transport > P-type ATPase superfamily > P1 family > P1B-type heavy metal cation-transporting ATPase (HMA)
Species: Musa acuminata
Database: MapMan bin assignment (PLAZA 5.0)
Identifier: 24.1.2.1.1
Parent bin: Solute transport > primary active transport > P-type ATPase superfamily > P1 family

Genes assigned to this bin (12):
Ma09_g15540, Ma05_g12080, Ma03_g11600, Ma04_g21360, Ma07_g12460, Ma05_g12070, Ma04_g36690, Ma08_g31080, Ma08_g25480, Ma05_g29170, Ma05_g25070, Ma08_g06770
